Organism: Limnohabitans parvus II-B4. Proteins placed by automatic annotation (unreviewed entries).

Other members. Genes: B9Z37_06115 (A0A315E884)

Pathway: L-phenylalanine degradation (amino-acid degradation) in Limnohabitans parvus II-B4.
